Organism: Glycine soja
Source: PlantRegMap (part 5 of 8)
Method: promoter scan with the factor's binding motif, no further support

Genes with the motif in their promoter, continued:
glysoja_024337, glysoja_024345, glysoja_024350, glysoja_024353, glysoja_024360, glysoja_024363, glysoja_024364, glysoja_024370, glysoja_024378, glysoja_024379, glysoja_024381, glysoja_024393, glysoja_024396, glysoja_024399, glysoja_024406, glysoja_024409, glysoja_024415, glysoja_024423, glysoja_024424, glysoja_024428, glysoja_024433, glysoja_024434, glysoja_024437, glysoja_024443, glysoja_024451,
glysoja_024456, glysoja_024457, glysoja_024461, glysoja_024462, glysoja_024474, glysoja_024475, glysoja_024481, glysoja_024482, glysoja_024493, glysoja_024496, glysoja_024497, glysoja_024501, glysoja_024506, glysoja_024509, glysoja_024510, glysoja_024511, glysoja_024515, glysoja_024519, glysoja_024520, glysoja_024528, glysoja_024532, glysoja_024533, glysoja_024537, glysoja_024539, glysoja_024542,
glysoja_024548, glysoja_024549, glysoja_024556, glysoja_024557, glysoja_024562, glysoja_024564, glysoja_024568, glysoja_024569, glysoja_024570, glysoja_024571, glysoja_024575, glysoja_024576, glysoja_024586, glysoja_024587, glysoja_024588, glysoja_024589, glysoja_024590, glysoja_024598, glysoja_024599, glysoja_024602, glysoja_024608, glysoja_024609, glysoja_024610, glysoja_024614, glysoja_024615,
glysoja_024617, glysoja_024629, glysoja_024631, glysoja_024634, glysoja_024640, glysoja_024643, glysoja_024644, glysoja_024648, glysoja_024649, glysoja_024651, glysoja_024656, glysoja_024658, glysoja_024662, glysoja_024663, glysoja_024669, glysoja_024670, glysoja_024672, glysoja_024673, glysoja_024678, glysoja_024680, glysoja_024682, glysoja_024685, glysoja_024687, glysoja_024693, glysoja_024695,
glysoja_024698, glysoja_024699, glysoja_024701, glysoja_024702, glysoja_024711, glysoja_024716, glysoja_024717, glysoja_024720, glysoja_024725, glysoja_024726, glysoja_024730, glysoja_024741, glysoja_024750, glysoja_024761, glysoja_024763, glysoja_024767, glysoja_024782, glysoja_024789, glysoja_024799, glysoja_024813, glysoja_024814, glysoja_024816, glysoja_024820, glysoja_024821, glysoja_024824,
glysoja_024825, glysoja_024827, glysoja_024829, glysoja_024833, glysoja_024836, glysoja_024839, glysoja_024842, glysoja_024844, glysoja_024845, glysoja_024850, glysoja_024853, glysoja_024859, glysoja_024868, glysoja_024870, glysoja_024882, glysoja_024886, glysoja_024889, glysoja_024893, glysoja_024894, glysoja_024895, glysoja_024898, glysoja_024901, glysoja_024903, glysoja_024904, glysoja_024905,
glysoja_024907, glysoja_024913, glysoja_024920, glysoja_024927, glysoja_024929, glysoja_024934, glysoja_024936, glysoja_024943, glysoja_024946, glysoja_024951, glysoja_024953, glysoja_024956, glysoja_024960, glysoja_024961, glysoja_024962, glysoja_024965, glysoja_024966, glysoja_024969, glysoja_024975, glysoja_024977, glysoja_024979, glysoja_024982, glysoja_024983, glysoja_024985, glysoja_024987,
glysoja_024989, glysoja_024990, glysoja_024992, glysoja_024996, glysoja_024997, glysoja_025000, glysoja_025013, glysoja_025015, glysoja_025022, glysoja_025023, glysoja_025026, glysoja_025031, glysoja_025035, glysoja_025037, glysoja_025040, glysoja_025042, glysoja_025043, glysoja_025049, glysoja_025051, glysoja_025059, glysoja_025065, glysoja_025068, glysoja_025069, glysoja_025074, glysoja_025075,
glysoja_025079, glysoja_025080, glysoja_025081, glysoja_025089, glysoja_025090, glysoja_025092, glysoja_025094, glysoja_025095, glysoja_025106, glysoja_025111, glysoja_025117, glysoja_025118, glysoja_025119, glysoja_025122, glysoja_025125, glysoja_025126, glysoja_025127, glysoja_025129, glysoja_025131, glysoja_025133, glysoja_025134, glysoja_025135, glysoja_025142, glysoja_025144, glysoja_025149,
glysoja_025153, glysoja_025155, glysoja_025159, glysoja_025161, glysoja_025168, glysoja_025169, glysoja_025179, glysoja_025192, glysoja_025200, glysoja_025203, glysoja_025204, glysoja_025209, glysoja_025216, glysoja_025221, glysoja_025225, glysoja_025227, glysoja_025230, glysoja_025239, glysoja_025253, glysoja_025254, glysoja_025260, glysoja_025268, glysoja_025271, glysoja_025274, glysoja_025278,
glysoja_025282, glysoja_025288, glysoja_025291, glysoja_025296, glysoja_025297, glysoja_025298, glysoja_025300, glysoja_025301, glysoja_025303, glysoja_025306, glysoja_025309, glysoja_025312, glysoja_025314, glysoja_025318, glysoja_025324, glysoja_025326, glysoja_025329, glysoja_025330, glysoja_025333, glysoja_025338, glysoja_025339, glysoja_025340, glysoja_025343, glysoja_025348, glysoja_025356,
glysoja_025357, glysoja_025371, glysoja_025380, glysoja_025384, glysoja_025386, glysoja_025387, glysoja_025390, glysoja_025392, glysoja_025393, glysoja_025395, glysoja_025396, glysoja_025397, glysoja_025409, glysoja_025411, glysoja_025418, glysoja_025423, glysoja_025425, glysoja_025427, glysoja_025428, glysoja_025429, glysoja_025431, glysoja_025433, glysoja_025434, glysoja_025435, glysoja_025436,
glysoja_025444, glysoja_025449, glysoja_025455, glysoja_025456, glysoja_025462, glysoja_025466, glysoja_025469, glysoja_025471, glysoja_025474, glysoja_025475, glysoja_025476, glysoja_025478, glysoja_025483, glysoja_025486, glysoja_025488, glysoja_025489, glysoja_025490, glysoja_025496, glysoja_025497, glysoja_025509, glysoja_025516, glysoja_025518, glysoja_025522, glysoja_025525, glysoja_025528,
glysoja_025533, glysoja_025544, glysoja_025545, glysoja_025548, glysoja_025551, glysoja_025552, glysoja_025555, glysoja_025560, glysoja_025563, glysoja_025564, glysoja_025566, glysoja_025570, glysoja_025586, glysoja_025588, glysoja_025589, glysoja_025607, glysoja_025608, glysoja_025613, glysoja_025618, glysoja_025620, glysoja_025621, glysoja_025630, glysoja_025640, glysoja_025643, glysoja_025644,
glysoja_025645, glysoja_025648, glysoja_025660, glysoja_025661, glysoja_025670, glysoja_025674, glysoja_025677, glysoja_025680, glysoja_025681, glysoja_025686, glysoja_025690, glysoja_025692, glysoja_025693, glysoja_025694, glysoja_025697, glysoja_025704, glysoja_025708, glysoja_025710, glysoja_025718, glysoja_025720, glysoja_025725, glysoja_025730, glysoja_025731, glysoja_025735, glysoja_025736,
glysoja_025737, glysoja_025738, glysoja_025739, glysoja_025742, glysoja_025743, glysoja_025749, glysoja_025768, glysoja_025773, glysoja_025778, glysoja_025781, glysoja_025783, glysoja_025786, glysoja_025794, glysoja_025795, glysoja_025797, glysoja_025804, glysoja_025808, glysoja_025809, glysoja_025810, glysoja_025822, glysoja_025824, glysoja_025831, glysoja_025834, glysoja_025835, glysoja_025841,
glysoja_025843, glysoja_025851, glysoja_025852, glysoja_025853, glysoja_025855, glysoja_025857, glysoja_025862, glysoja_025870, glysoja_025872, glysoja_025878, glysoja_025880, glysoja_025885, glysoja_025887, glysoja_025890, glysoja_025896, glysoja_025900, glysoja_025905, glysoja_025907, glysoja_025915, glysoja_025924, glysoja_025932, glysoja_025933, glysoja_025935, glysoja_025936, glysoja_025937,
glysoja_025938, glysoja_025939, glysoja_025940, glysoja_025941, glysoja_025942, glysoja_025944, glysoja_025945, glysoja_025950, glysoja_025955, glysoja_025958, glysoja_025960, glysoja_025962, glysoja_025970, glysoja_025972, glysoja_025974, glysoja_025975, glysoja_025976, glysoja_025979, glysoja_025982, glysoja_025983, glysoja_025987, glysoja_025990, glysoja_025992, glysoja_025995, glysoja_025998,
glysoja_026012, glysoja_026016, glysoja_026018, glysoja_026021, glysoja_026022, glysoja_026025, glysoja_026031, glysoja_026047, glysoja_026052, glysoja_026054, glysoja_026058, glysoja_026060, glysoja_026061, glysoja_026062, glysoja_026063, glysoja_026069, glysoja_026075, glysoja_026078, glysoja_026082, glysoja_026086, glysoja_026087, glysoja_026090, glysoja_026094, glysoja_026097, glysoja_026098,
glysoja_026100, glysoja_026104, glysoja_026107, glysoja_026108, glysoja_026110, glysoja_026111, glysoja_026113, glysoja_026116, glysoja_026117, glysoja_026125, glysoja_026132, glysoja_026143, glysoja_026147, glysoja_026148, glysoja_026149, glysoja_026153, glysoja_026155, glysoja_026159, glysoja_026160, glysoja_026161, glysoja_026165, glysoja_026173, glysoja_026176, glysoja_026178, glysoja_026181,
glysoja_026185, glysoja_026186, glysoja_026190, glysoja_026201, glysoja_026203, glysoja_026204, glysoja_026205, glysoja_026206, glysoja_026211, glysoja_026216, glysoja_026217, glysoja_026221, glysoja_026224, glysoja_026230, glysoja_026237, glysoja_026245, glysoja_026246, glysoja_026248, glysoja_026249, glysoja_026250, glysoja_026254, glysoja_026255, glysoja_026256, glysoja_026260, glysoja_026264,
glysoja_026268, glysoja_026271, glysoja_026272, glysoja_026274, glysoja_026280, glysoja_026281, glysoja_026282, glysoja_026285, glysoja_026291, glysoja_026294, glysoja_026298, glysoja_026300, glysoja_026309, glysoja_026311, glysoja_026318, glysoja_026321, glysoja_026322, glysoja_026323, glysoja_026325, glysoja_026328, glysoja_026330, glysoja_026333, glysoja_026336, glysoja_026344, glysoja_026345,
glysoja_026348, glysoja_026351, glysoja_026354, glysoja_026355, glysoja_026362, glysoja_026369, glysoja_026370, glysoja_026374, glysoja_026377, glysoja_026378, glysoja_026385, glysoja_026392, glysoja_026396, glysoja_026400, glysoja_026415, glysoja_026417, glysoja_026422, glysoja_026428, glysoja_026431, glysoja_026434, glysoja_026436, glysoja_026447, glysoja_026448, glysoja_026452, glysoja_026455,
glysoja_026456, glysoja_026458, glysoja_026461, glysoja_026463, glysoja_026467, glysoja_026469, glysoja_026473, glysoja_026478, glysoja_026479, glysoja_026480, glysoja_026481, glysoja_026487, glysoja_026488, glysoja_026490, glysoja_026492, glysoja_026493, glysoja_026496, glysoja_026500, glysoja_026505, glysoja_026508, glysoja_026509, glysoja_026512, glysoja_026513, glysoja_026515, glysoja_026517,
glysoja_026518, glysoja_026520, glysoja_026532, glysoja_026534, glysoja_026537, glysoja_026539, glysoja_026541, glysoja_026544, glysoja_026545, glysoja_026550, glysoja_026556, glysoja_026557, glysoja_026563, glysoja_026568, glysoja_026571, glysoja_026572, glysoja_026575, glysoja_026576, glysoja_026581, glysoja_026590, glysoja_026592, glysoja_026597, glysoja_026602, glysoja_026603, glysoja_026604,
glysoja_026608, glysoja_026610, glysoja_026613, glysoja_026614, glysoja_026615, glysoja_026624, glysoja_026625, glysoja_026630, glysoja_026631, glysoja_026634, glysoja_026637, glysoja_026639, glysoja_026640, glysoja_026642, glysoja_026644, glysoja_026647, glysoja_026652, glysoja_026656, glysoja_026657, glysoja_026658, glysoja_026661, glysoja_026664, glysoja_026665, glysoja_026671, glysoja_026676,
glysoja_026678, glysoja_026681, glysoja_026683, glysoja_026685, glysoja_026687, glysoja_026691, glysoja_026700, glysoja_026715, glysoja_026719, glysoja_026723, glysoja_026729, glysoja_026749, glysoja_026757, glysoja_026759, glysoja_026761, glysoja_026766, glysoja_026768, glysoja_026770, glysoja_026779, glysoja_026781, glysoja_026783, glysoja_026787, glysoja_026788, glysoja_026792, glysoja_026795,
glysoja_026796, glysoja_026803, glysoja_026805, glysoja_026808, glysoja_026809, glysoja_026810, glysoja_026811, glysoja_026818, glysoja_026819, glysoja_026821, glysoja_026824, glysoja_026827, glysoja_026828, glysoja_026829, glysoja_026833, glysoja_026839, glysoja_026841, glysoja_026842, glysoja_026844, glysoja_026845, glysoja_026846, glysoja_026851, glysoja_026855, glysoja_026856, glysoja_026857,
glysoja_026860, glysoja_026861, glysoja_026862, glysoja_026867, glysoja_026876, glysoja_026878, glysoja_026880, glysoja_026881, glysoja_026886, glysoja_026887, glysoja_026888, glysoja_026889, glysoja_026896, glysoja_026897, glysoja_026903, glysoja_026906, glysoja_026908, glysoja_026915, glysoja_026916, glysoja_026918, glysoja_026920, glysoja_026921, glysoja_026925, glysoja_026926, glysoja_026937,
glysoja_026938, glysoja_026939, glysoja_026945, glysoja_026953, glysoja_026956, glysoja_026957, glysoja_026961, glysoja_026963, glysoja_026965, glysoja_026967, glysoja_026969, glysoja_026972, glysoja_026973, glysoja_026974, glysoja_026976, glysoja_026980, glysoja_026985, glysoja_026992, glysoja_026995, glysoja_026997, glysoja_027005, glysoja_027008, glysoja_027011, glysoja_027015, glysoja_027033,
glysoja_027040, glysoja_027041, glysoja_027044, glysoja_027047, glysoja_027051, glysoja_027053, glysoja_027060, glysoja_027061, glysoja_027063, glysoja_027069, glysoja_027070, glysoja_027073, glysoja_027074, glysoja_027078, glysoja_027079, glysoja_027080, glysoja_027081, glysoja_027082, glysoja_027084, glysoja_027091, glysoja_027095, glysoja_027097, glysoja_027100, glysoja_027101, glysoja_027102,
glysoja_027103, glysoja_027104, glysoja_027105, glysoja_027111, glysoja_027116, glysoja_027121, glysoja_027125, glysoja_027130, glysoja_027138, glysoja_027141, glysoja_027147, glysoja_027150, glysoja_027153, glysoja_027154, glysoja_027155, glysoja_027157, glysoja_027165, glysoja_027169, glysoja_027171, glysoja_027175, glysoja_027176, glysoja_027203, glysoja_027208, glysoja_027210, glysoja_027219,
glysoja_027221, glysoja_027226, glysoja_027232, glysoja_027234, glysoja_027241, glysoja_027244, glysoja_027245, glysoja_027246, glysoja_027247, glysoja_027248, glysoja_027249, glysoja_027250, glysoja_027253, glysoja_027255, glysoja_027256, glysoja_027259, glysoja_027261, glysoja_027262, glysoja_027264, glysoja_027267, glysoja_027268, glysoja_027269, glysoja_027270, glysoja_027271, glysoja_027272,
glysoja_027273, glysoja_027275, glysoja_027277, glysoja_027282, glysoja_027285, glysoja_027286, glysoja_027291, glysoja_027295, glysoja_027296, glysoja_027299, glysoja_027301, glysoja_027302, glysoja_027303, glysoja_027304, glysoja_027305, glysoja_027306, glysoja_027319, glysoja_027320, glysoja_027322, glysoja_027331, glysoja_027333, glysoja_027334, glysoja_027340, glysoja_027341, glysoja_027343,
glysoja_027346, glysoja_027349, glysoja_027350, glysoja_027361, glysoja_027364, glysoja_027386, glysoja_027387, glysoja_027390, glysoja_027392, glysoja_027397, glysoja_027398, glysoja_027402, glysoja_027403, glysoja_027410, glysoja_027413, glysoja_027422, glysoja_027430, glysoja_027434, glysoja_027439, glysoja_027445, glysoja_027457, glysoja_027462, glysoja_027465, glysoja_027466, glysoja_027468,
glysoja_027469, glysoja_027473, glysoja_027484, glysoja_027485, glysoja_027486, glysoja_027487, glysoja_027488, glysoja_027491, glysoja_027494, glysoja_027495, glysoja_027504, glysoja_027507, glysoja_027508, glysoja_027510, glysoja_027511, glysoja_027515, glysoja_027525, glysoja_027526, glysoja_027529, glysoja_027530, glysoja_027531, glysoja_027535, glysoja_027542, glysoja_027543, glysoja_027544,
glysoja_027547, glysoja_027549, glysoja_027551, glysoja_027552, glysoja_027555, glysoja_027557, glysoja_027559, glysoja_027561, glysoja_027562, glysoja_027563, glysoja_027566, glysoja_027569, glysoja_027576, glysoja_027582, glysoja_027585, glysoja_027587, glysoja_027588, glysoja_027589, glysoja_027591, glysoja_027592, glysoja_027594, glysoja_027601, glysoja_027602, glysoja_027606, glysoja_027609,
glysoja_027610, glysoja_027625, glysoja_027626, glysoja_027628, glysoja_027630, glysoja_027633, glysoja_027636, glysoja_027638, glysoja_027651, glysoja_027658, glysoja_027660, glysoja_027661, glysoja_027665, glysoja_027666, glysoja_027670, glysoja_027676, glysoja_027677, glysoja_027683, glysoja_027692, glysoja_027697, glysoja_027698, glysoja_027699, glysoja_027706, glysoja_027709, glysoja_027710,
glysoja_027712, glysoja_027716, glysoja_027717, glysoja_027720, glysoja_027724, glysoja_027726, glysoja_027727, glysoja_027728, glysoja_027735, glysoja_027737, glysoja_027740, glysoja_027743, glysoja_027752, glysoja_027756, glysoja_027757, glysoja_027760, glysoja_027762, glysoja_027767, glysoja_027778, glysoja_027784, glysoja_027785, glysoja_027787, glysoja_027788, glysoja_027789, glysoja_027790,
glysoja_027797, glysoja_027799, glysoja_027805, glysoja_027810, glysoja_027812, glysoja_027815, glysoja_027818, glysoja_027821, glysoja_027822, glysoja_027826, glysoja_027828, glysoja_027834, glysoja_027835, glysoja_027842, glysoja_027845, glysoja_027854, glysoja_027855, glysoja_027857, glysoja_027861, glysoja_027872, glysoja_027874, glysoja_027876, glysoja_027882, glysoja_027884, glysoja_027885,
glysoja_027893, glysoja_027904, glysoja_027905, glysoja_027906, glysoja_027912, glysoja_027914, glysoja_027926, glysoja_027927, glysoja_027931, glysoja_027937, glysoja_027938, glysoja_027941, glysoja_027942, glysoja_027948, glysoja_027960, glysoja_027961, glysoja_027969, glysoja_027971, glysoja_027974, glysoja_027979, glysoja_027980, glysoja_027983, glysoja_027990, glysoja_027995, glysoja_027998,
glysoja_028004, glysoja_028007, glysoja_028008, glysoja_028015, glysoja_028016, glysoja_028018, glysoja_028019, glysoja_028028, glysoja_028029, glysoja_028045, glysoja_028052, glysoja_028058, glysoja_028060, glysoja_028061, glysoja_028062, glysoja_028065, glysoja_028066, glysoja_028067, glysoja_028070, glysoja_028071, glysoja_028073, glysoja_028075, glysoja_028079, glysoja_028086, glysoja_028089,
glysoja_028104, glysoja_028109, glysoja_028110, glysoja_028113, glysoja_028115, glysoja_028117, glysoja_028118, glysoja_028124, glysoja_028125, glysoja_028127, glysoja_028130, glysoja_028131, glysoja_028134, glysoja_028136, glysoja_028143, glysoja_028145, glysoja_028149, glysoja_028152, glysoja_028160, glysoja_028161, glysoja_028166, glysoja_028167, glysoja_028169, glysoja_028175, glysoja_028177,
glysoja_028186, glysoja_028192, glysoja_028194, glysoja_028198, glysoja_028205, glysoja_028210, glysoja_028213, glysoja_028221, glysoja_028222, glysoja_028224, glysoja_028226, glysoja_028227, glysoja_028231, glysoja_028234, glysoja_028237, glysoja_028239, glysoja_028241, glysoja_028243, glysoja_028244, glysoja_028246, glysoja_028247, glysoja_028249, glysoja_028252, glysoja_028263, glysoja_028265,
glysoja_028266, glysoja_028268, glysoja_028275, glysoja_028278, glysoja_028283, glysoja_028284, glysoja_028287, glysoja_028296, glysoja_028299, glysoja_028304, glysoja_028306, glysoja_028317, glysoja_028323, glysoja_028324, glysoja_028325, glysoja_028330, glysoja_028332, glysoja_028338, glysoja_028344, glysoja_028349, glysoja_028355, glysoja_028357, glysoja_028359, glysoja_028360, glysoja_028362,
glysoja_028368, glysoja_028372, glysoja_028373, glysoja_028374, glysoja_028380, glysoja_028384, glysoja_028386, glysoja_028387, glysoja_028389, glysoja_028398, glysoja_028399, glysoja_028404, glysoja_028410, glysoja_028411, glysoja_028413, glysoja_028414, glysoja_028415, glysoja_028416, glysoja_028421, glysoja_028423, glysoja_028426, glysoja_028430, glysoja_028432, glysoja_028434, glysoja_028439,
glysoja_028448, glysoja_028450, glysoja_028452, glysoja_028453, glysoja_028454, glysoja_028462, glysoja_028465, glysoja_028467, glysoja_028469, glysoja_028471, glysoja_028474, glysoja_028475, glysoja_028476, glysoja_028479, glysoja_028485, glysoja_028490, glysoja_028492, glysoja_028496, glysoja_028499, glysoja_028510, glysoja_028511, glysoja_028513, glysoja_028514, glysoja_028516, glysoja_028517,
glysoja_028519, glysoja_028520, glysoja_028522, glysoja_028525, glysoja_028528, glysoja_028531, glysoja_028533, glysoja_028535, glysoja_028539, glysoja_028544, glysoja_028552, glysoja_028553, glysoja_028562, glysoja_028568, glysoja_028573, glysoja_028574, glysoja_028576, glysoja_028577, glysoja_028581, glysoja_028584, glysoja_028587, glysoja_028588, glysoja_028592, glysoja_028595, glysoja_028603,
glysoja_028606, glysoja_028607, glysoja_028613, glysoja_028616, glysoja_028617, glysoja_028619, glysoja_028621, glysoja_028624, glysoja_028626, glysoja_028628, glysoja_028630, glysoja_028631, glysoja_028633, glysoja_028638, glysoja_028642, glysoja_028643, glysoja_028649, glysoja_028655, glysoja_028667, glysoja_028668, glysoja_028673, glysoja_028674, glysoja_028675, glysoja_028677, glysoja_028687,
glysoja_028688, glysoja_028690, glysoja_028692, glysoja_028693, glysoja_028700, glysoja_028702, glysoja_028710, glysoja_028717, glysoja_028726, glysoja_028728, glysoja_028731, glysoja_028732, glysoja_028739, glysoja_028742, glysoja_028744, glysoja_028745, glysoja_028746, glysoja_028747, glysoja_028751, glysoja_028755, glysoja_028764, glysoja_028768, glysoja_028770, glysoja_028779, glysoja_028781,
glysoja_028784, glysoja_028786, glysoja_028788, glysoja_028795, glysoja_028803, glysoja_028805, glysoja_028811, glysoja_028812, glysoja_028815, glysoja_028824, glysoja_028826, glysoja_028827, glysoja_028832, glysoja_028833, glysoja_028839, glysoja_028840, glysoja_028842, glysoja_028844, glysoja_028845, glysoja_028846, glysoja_028854, glysoja_028855, glysoja_028861, glysoja_028866, glysoja_028867,
glysoja_028868, glysoja_028872, glysoja_028873, glysoja_028875, glysoja_028881, glysoja_028882, glysoja_028892, glysoja_028897, glysoja_028899, glysoja_028902, glysoja_028903, glysoja_028904, glysoja_028905, glysoja_028906, glysoja_028907, glysoja_028908, glysoja_028914, glysoja_028916, glysoja_028920, glysoja_028922, glysoja_028923, glysoja_028925, glysoja_028930, glysoja_028932, glysoja_028933,
glysoja_028936, glysoja_028939, glysoja_028941, glysoja_028944, glysoja_028947, glysoja_028951, glysoja_028954, glysoja_028955, glysoja_028957, glysoja_028964, glysoja_028971, glysoja_028972, glysoja_028976, glysoja_028978, glysoja_028981, glysoja_028985, glysoja_028988, glysoja_028991, glysoja_028993, glysoja_028997, glysoja_028998, glysoja_028999, glysoja_029001, glysoja_029003, glysoja_029009,
glysoja_029010, glysoja_029016, glysoja_029017, glysoja_029018, glysoja_029019, glysoja_029024, glysoja_029026, glysoja_029028, glysoja_029029, glysoja_029035, glysoja_029038, glysoja_029048, glysoja_029049, glysoja_029052, glysoja_029055, glysoja_029069, glysoja_029072, glysoja_029076, glysoja_029077, glysoja_029084, glysoja_029090, glysoja_029091, glysoja_029097, glysoja_029098, glysoja_029100,
glysoja_029111, glysoja_029113, glysoja_029119, glysoja_029122, glysoja_029124, glysoja_029130, glysoja_029138, glysoja_029139, glysoja_029148, glysoja_029153, glysoja_029156, glysoja_029157, glysoja_029163, glysoja_029164, glysoja_029166, glysoja_029172, glysoja_029175, glysoja_029176, glysoja_029184, glysoja_029185, glysoja_029186, glysoja_029187, glysoja_029189, glysoja_029191, glysoja_029192,
glysoja_029193, glysoja_029194, glysoja_029197, glysoja_029199, glysoja_029200, glysoja_029202, glysoja_029204, glysoja_029208, glysoja_029212, glysoja_029214, glysoja_029225, glysoja_029231, glysoja_029235, glysoja_029237, glysoja_029240, glysoja_029242, glysoja_029246, glysoja_029252, glysoja_029255, glysoja_029256, glysoja_029258, glysoja_029261, glysoja_029272, glysoja_029280, glysoja_029289,
glysoja_029294, glysoja_029296, glysoja_029304, glysoja_029311, glysoja_029317, glysoja_029321, glysoja_029323, glysoja_029324, glysoja_029325, glysoja_029330, glysoja_029332, glysoja_029335, glysoja_029346, glysoja_029347, glysoja_029348, glysoja_029349, glysoja_029354, glysoja_029355, glysoja_029356, glysoja_029358, glysoja_029360, glysoja_029361, glysoja_029364, glysoja_029368, glysoja_029371,
glysoja_029373, glysoja_029374, glysoja_029377, glysoja_029378, glysoja_029384, glysoja_029385, glysoja_029386, glysoja_029388, glysoja_029389, glysoja_029399, glysoja_029401, glysoja_029403, glysoja_029404, glysoja_029405, glysoja_029413, glysoja_029418, glysoja_029420, glysoja_029424, glysoja_029425, glysoja_029426, glysoja_029430, glysoja_029431, glysoja_029435, glysoja_029437, glysoja_029443,
glysoja_029445, glysoja_029449, glysoja_029450, glysoja_029465, glysoja_029467, glysoja_029472, glysoja_029478, glysoja_029489, glysoja_029492, glysoja_029496, glysoja_029498, glysoja_029507, glysoja_029508, glysoja_029509, glysoja_029512, glysoja_029521, glysoja_029523, glysoja_029525, glysoja_029526, glysoja_029530, glysoja_029532, glysoja_029533, glysoja_029539, glysoja_029542, glysoja_029546,
glysoja_029551, glysoja_029552, glysoja_029557, glysoja_029560, glysoja_029561, glysoja_029564, glysoja_029567, glysoja_029569, glysoja_029570, glysoja_029579, glysoja_029581, glysoja_029583, glysoja_029584, glysoja_029585, glysoja_029588, glysoja_029590, glysoja_029595, glysoja_029598, glysoja_029599, glysoja_029609, glysoja_029617, glysoja_029622, glysoja_029628, glysoja_029629, glysoja_029630,
glysoja_029631, glysoja_029633, glysoja_029634, glysoja_029639, glysoja_029640, glysoja_029646, glysoja_029648, glysoja_029649, glysoja_029651, glysoja_029652, glysoja_029658, glysoja_029662, glysoja_029667, glysoja_029668, glysoja_029669, glysoja_029673, glysoja_029678, glysoja_029680, glysoja_029686, glysoja_029687, glysoja_029689, glysoja_029697, glysoja_029702, glysoja_029709, glysoja_029710,
glysoja_029725, glysoja_029726, glysoja_029729, glysoja_029730, glysoja_029732, glysoja_029735, glysoja_029740, glysoja_029752, glysoja_029753, glysoja_029756, glysoja_029760, glysoja_029761, glysoja_029765, glysoja_029769, glysoja_029776, glysoja_029779, glysoja_029781, glysoja_029782, glysoja_029784, glysoja_029785, glysoja_029790, glysoja_029792, glysoja_029793, glysoja_029794, glysoja_029795,
glysoja_029801, glysoja_029804, glysoja_029806, glysoja_029807, glysoja_029810, glysoja_029813, glysoja_029814, glysoja_029815, glysoja_029817, glysoja_029821, glysoja_029822, glysoja_029829, glysoja_029830, glysoja_029831, glysoja_029834, glysoja_029840, glysoja_029845, glysoja_029851, glysoja_029852, glysoja_029855, glysoja_029856, glysoja_029859, glysoja_029862, glysoja_029869, glysoja_029871,
glysoja_029874, glysoja_029880, glysoja_029881, glysoja_029882, glysoja_029884, glysoja_029886, glysoja_029893, glysoja_029900, glysoja_029906, glysoja_029911, glysoja_029914, glysoja_029922, glysoja_029924, glysoja_029928, glysoja_029931, glysoja_029933, glysoja_029942, glysoja_029952, glysoja_029954, glysoja_029963, glysoja_029964, glysoja_029967, glysoja_029977, glysoja_029980, glysoja_029985,
glysoja_029987, glysoja_029989, glysoja_029993, glysoja_030000, glysoja_030002, glysoja_030007, glysoja_030010, glysoja_030011, glysoja_030013, glysoja_030014, glysoja_030015, glysoja_030016, glysoja_030017, glysoja_030019, glysoja_030020, glysoja_030026, glysoja_030034, glysoja_030035, glysoja_030036, glysoja_030038, glysoja_030041, glysoja_030042, glysoja_030043, glysoja_030045, glysoja_030051,
glysoja_030058, glysoja_030063, glysoja_030067, glysoja_030075, glysoja_030076, glysoja_030078, glysoja_030080, glysoja_030083, glysoja_030084, glysoja_030093, glysoja_030095, glysoja_030100, glysoja_030104, glysoja_030105, glysoja_030107, glysoja_030111, glysoja_030112, glysoja_030113, glysoja_030118, glysoja_030122, glysoja_030124, glysoja_030134, glysoja_030136, glysoja_030142, glysoja_030143,
glysoja_030145, glysoja_030148, glysoja_030149, glysoja_030151, glysoja_030156, glysoja_030161, glysoja_030162, glysoja_030163, glysoja_030164, glysoja_030172, glysoja_030181, glysoja_030188, glysoja_030190, glysoja_030194, glysoja_030200, glysoja_030202, glysoja_030207, glysoja_030215, glysoja_030223, glysoja_030230, glysoja_030241, glysoja_030243, glysoja_030247, glysoja_030255, glysoja_030256,
glysoja_030258, glysoja_030261, glysoja_030265, glysoja_030266, glysoja_030267, glysoja_030271, glysoja_030279, glysoja_030284, glysoja_030285, glysoja_030290, glysoja_030299, glysoja_030303, glysoja_030304, glysoja_030307, glysoja_030308, glysoja_030311, glysoja_030319, glysoja_030323, glysoja_030328, glysoja_030329, glysoja_030331, glysoja_030332, glysoja_030333, glysoja_030336, glysoja_030338,
glysoja_030343, glysoja_030346, glysoja_030356, glysoja_030359, glysoja_030360, glysoja_030361, glysoja_030368, glysoja_030370, glysoja_030375, glysoja_030380, glysoja_030382, glysoja_030388, glysoja_030390, glysoja_030393, glysoja_030397, glysoja_030398, glysoja_030401, glysoja_030402, glysoja_030404, glysoja_030411, glysoja_030415, glysoja_030416, glysoja_030420, glysoja_030424, glysoja_030426

Regulon: glysoja_042887 targets
